# Fructose and mannose metabolism - Macrococcus bovicus
KEGG pathway mboc00051
Organism: Macrococcus bovicus (Prokaryotes > Bacteria > Bacilli > Macrococcus)
Projected from a reference pathway through KEGG orthologs, so not all of it need apply to this organism.
Only part of this genome's gene assignments is listed here.
Class: Metabolism > Carbohydrate metabolism

## Reactions
* D-Fructose 6-phosphate => D-Fructose 1,6-bisphosphate. ATP + D-Fructose 6-phosphate <=> ADP + D-Fructose 1,6-bisphosphate (R00756, EC 2.7.1.11). Catalysed by 6-phosphofructokinase 1: pfkA (QSV55_07735).
* D-Fructose 1,6-bisphosphate => D-Fructose 6-phosphate. D-Fructose 1,6-bisphosphate + H2O <=> D-Fructose 6-phosphate + Orthophosphate (R00762, EC 3.1.3.11). Catalysed by fructose-1,6-bisphosphatase II: glpX (QSV55_10205).
* D-Fructose 1,6-bisphosphate <=> D-Glyceraldehyde 3-phosphate. D-Fructose 1,6-bisphosphate <=> Glycerone phosphate + D-Glyceraldehyde 3-phosphate (R01068, EC 4.1.2.13). Catalysed by fructose-bisphosphate aldolase, class II: QSV55_10220.
* D-Glyceraldehyde 3-phosphate <=> Glycerone phosphate (R01015, EC 5.3.1.1). Catalysed by triosephosphate isomerase (TIM): tpiA (QSV55_03265).
* D-Fructose 1-phosphate <=> Glycerone phosphate + D-Glyceraldehyde (R02568, EC 4.1.2.13). Catalysed by fructose-bisphosphate aldolase, class II: QSV55_10220.
* D-Fructose 1-phosphate => D-Fructose 1,6-bisphosphate. ATP + D-Fructose 1-phosphate <=> ADP + D-Fructose 1,6-bisphosphate (R13203, EC 2.7.1.56). Catalysed by 1-phosphofructokinase: pfkB (QSV55_02855).
* D-Allose 6-phosphate <=> D-Allulose 6-phosphate (R09030, EC 5.3.1.6). Catalysed by ribose 5-phosphate isomerase B: rpiB (QSV55_10165).
* Mannitol => D-Mannitol 1-phosphate. Protein N(pi)-phospho-L-histidine + Mannitol <=> Protein histidine + D-Mannitol 1-phosphate (R02704, EC 2.7.1.197). Catalysed by mannitol PTS system EIIA component: QSV55_02365.
